A KEGG organism pathway
Organism: Drosophila miranda (Eukaryotes > Animals > Insects > Diptera)
Projected from a reference pathway through KEGG orthologs, so not all of it need apply to this organism.

Genes
  TfIIA-L (108156652): transcription initiation factor IIA subunit 1 isoform X1 [K03122]
  108154610: transcription initiation factor IIA subunit 2-like [K03123]
  TfIIA-S (108157387): transcription initiation factor IIA subunit 2 [K03123]
  108164962: transcription initiation factor IIA subunit 2 [K03123]
  117188014: transcription initiation factor IIA subunit 2 [K03123]
  117188015: transcription initiation factor IIA subunit 2 [K03123]
  117188272: transcription initiation factor IIA subunit 2 [K03123]
  117188275: transcription initiation factor IIA subunit 2 [K03123]
  117188925: transcription initiation factor IIA subunit 2 [K03123]
  TfIIB (108162843): transcription initiation factor IIB [K03124]
  Trf2 (108153694): uncharacterized protein LOC108153694 [K03120]
  108159937: TATA-box-binding protein [K03120]
  108162713: TBP-related factor [K03120]
  Trf5 (108164144): TBP-related factor [K03120]
  117190435: TATA-box-binding protein-like [K03120]
  Taf1 (108155595): transcription initiation factor TFIID subunit 1 isoform X1 [K03125; EC 2.3.1.48, 2.7.11.1]
  Taf2 (108152435): transcription initiation factor TFIID subunit 2 [K03128]
  Taf7 (108154853): transcription initiation factor TFIID subunit 7 [K03132]
  108161562: transcription initiation factor TFIID subunit 7-like [K03132]
  Taf8 (108162350): transcription initiation factor TFIID subunit 8 [K14649]
  Taf3 (108164451): uncharacterized protein LOC108164451 isoform X1 [K14650]
  Taf10b (108161720): transcription initiation factor TFIID subunit 10b [K03134]
  Taf10 (108163785): transcription initiation factor TFIID subunit 10 [K03134]
  wda (108156181): TAF5-like RNA polymerase II p300/CBP-associated factor-associated factor 65 kDa subunit 5L [K03130]
  108157388: transcription initiation factor TFIID subunit 5-like isoform X1 [K03130]
  108160078: transcription initiation factor TFIID subunit 5 [K03130]
  108161183: transcription initiation factor TFIID subunit 5-like isoform X1 [K03130]
  108161308: transcription initiation factor TFIID subunit 5-like [K03130]
  108162394: transcription initiation factor TFIID subunit 5-like [K03130]
  108162396: transcription initiation factor TFIID subunit 5-like [K03130]
  108162399: transcription initiation factor TFIID subunit 5-like [K03130]
  108165153: TAF5-like RNA polymerase II p300/CBP-associated factor-associated factor 65 kDa subunit 5L [K03130]
  117188820: transcription initiation factor TFIID subunit 5-like [K03130]
  117188821: transcription initiation factor TFIID subunit 5-like [K03130]
  117188822: transcription initiation factor TFIID subunit 5-like isoform X1 [K03130]
  117189040: transcription initiation factor TFIID subunit 5-like [K03130]
  117189042: transcription initiation factor TFIID subunit 5-like isoform X1 [K03130]
  117190925: transcription initiation factor TFIID subunit 5-like isoform X1 [K03130]
  117192568: transcription initiation factor TFIID subunit 5-like [K03130]
  Taf4 (108152196): transcription initiation factor TFIID subunit 4 isoform X1 [K03129]
  Taf12 (108155232): transcription initiation factor TFIID subunit 12 isoform X1 [K03126]
  Taf12L (108161389): uncharacterized protein LOC108161389 [K03126]
  Taf6 (108151209): transcription initiation factor TFIID subunit 6 isoform X1 [K03131]
  108164874: uncharacterized protein LOC108164874 [K03131]
  Taf9 (108154890): transcription initiation factor TFIID subunit 9 [K03133]
  Taf11 (108162257): transcription initiation factor TFIID subunit 11 [K03135]
  Taf13 (108162005): transcription initiation factor TFIID subunit 13 [K03127]
  TfIIEalpha (108152070): general transcription factor IIE subunit 1 [K03136]
  TfIIEbeta (108152361): general transcription factor IIE subunit 2 [K03137]
  TfIIFalpha (108155340): general transcription factor IIF subunit 1 [K03138]
  108157611: general transcription factor IIF subunit 1-like [K03138]
  117187369: general transcription factor IIF subunit 1-like [K03138]
  TfIIFbeta (108156232): general transcription factor IIF subunit 2 [K03139; EC 5.6.2.-]
  Tfb1 (108160381): general transcription factor IIH subunit 1 [K03141]
  117190818: general transcription factor IIH subunit 1-like [K03141]
  Ssl1 (108151431): general transcription factor IIH subunit 2 [K03142]
  Tfb4 (108162832): general transcription factor IIH subunit 3 [K03143]
  108164787: general transcription factor IIH subunit 3-like [K03143]
  mrn (108150875): general transcription factor IIH subunit 4 [K03144]
  hay (108151422): general transcription and DNA repair factor IIH helicase subunit XPB [K10843; EC 5.6.2.4]
  Xpd (108159871): general transcription and DNA repair factor IIH helicase subunit XPD [K10844; EC 5.6.2.3]
  Tfb5 (108161903): general transcription factor IIH subunit 5 isoform X1 [K10845]
  Cdk7 (108151093): cyclin-dependent kinase 7 [K02202; EC 2.7.11.22, 2.7.11.23]
  Mat1 (108159620): CDK-activating kinase assembly factor MAT1 [K10842]
  CycH (108153434): cyclin-H [K06634]

The pathway described above: Basal transcription factors - Drosophila miranda
KEGG pathway dmn03022
Class: Genetic Information Processing > Transcription
